MapMan bin: Lipid metabolism > fatty acid biosynthesis > acetyl-CoA generation > malonyl-CoA decarboxylase
Species: Carica papaya
Database: MapMan bin assignment (PLAZA 5.0)
Identifier: 5.1.2.4
Parent bin: Lipid metabolism > fatty acid biosynthesis > acetyl-CoA generation

Genes assigned to this bin (1):
- Cpa.g.c42047
